DNA replication in Janthinobacterium svalbardense

Class: Genetic information processing. Proteins placed by automatic annotation (unreviewed entries).

Member: ribonucleoside-diphosphate reductase (EC 1.17.4.1). Genes: CNX70_25485 (A0A290X1V2), CNX70_25480 (A0A290X1W6)
  a 2'-deoxyribonucleoside 5'-diphosphate + [thioredoxin]-disulfide + H2O = a ribonucleoside 5'-diphosphate + [thioredoxin]-dithiol [RHEA:23252]
